Organism: Jiulongibacter sediminis. Proteins placed by automatic annotation (unreviewed entries).

Member: tRNA (guanine(46)-N(7))-methyltransferase (EC 2.1.1.33). Genes: trmB (AFM12_03000, A0A0P7CAB9)
  guanosine(46) in tRNA + S-adenosyl-L-methionine = N(7)-methylguanosine(46) in tRNA + S-adenosyl-L-homocysteine [RHEA:42708]

Pathway: N(7)-methylguanine-tRNA biosynthesis (trna modification) in Jiulongibacter sediminis.
